Organism: Flagellimonas olearia. Proteins placed by automatic annotation (unreviewed entries).

Sub-pathway: sn-glycerol 3-phosphate from glycerol
Step 1 of 1: glycerol kinase (EC 2.7.1.30). Genes: glpK (DN53_08935, A0A444VMJ6)
  glycerol + ATP = sn-glycerol 3-phosphate + ADP + H(+) [RHEA:21644]

Pathway: glycerol degradation via glycerol kinase pathway (polyol metabolism) in Flagellimonas olearia.
